Solute transport > carrier-mediated transport > IT superfamily > DASS family > di-/tricarboxylate transporter (TDT)
Zostera marina, MapMan bin assignment (PLAZA 5.0)

Identifier: 24.2.7.1.1
Parent bin: Solute transport > carrier-mediated transport > IT superfamily > DASS family

Genes assigned to this bin (1):
- Zosma04g17840
